Retinol metabolism in Pipra filicauda

Class: Cofactor metabolism. Proteins placed by automatic annotation (unreviewed entries).

Member: NADP-retinol dehydrogenase (EC 1.1.1.300). Genes: RDH10 (A0A6J2IM29)
  all-trans-retinol + NADP(+) = all-trans-retinal + NADPH + H(+) [RHEA:25033]
